Redox homeostasis > glutathione-based redox regulation > glutathione degradation > oxoprolinase
Calamus simplicifolius, MapMan bin assignment (PLAZA 5.0)

Identifier: 10.3.2.2
Parent bin: Redox homeostasis > glutathione-based redox regulation > glutathione degradation

Genes assigned to this bin (7):
CALSI_Maker00005592, CALSI_Maker00018270, CALSI_Maker00018273, CALSI_Maker00026119, CALSI_Maker00030212, CALSI_Maker00033994, CALSI_Maker00050328
